One subsystem of AGORA2 Lactobacillus salivarius ERR2221215, a genome-scale metabolic model of Lactobacillus salivarius ERR2221215, version 2.01: 11 reactions and 13 genes.
Reactions are grouped by the subsystem they have in other AGORA2 strains.

1. adenylsuccinate lyase, EC 4.3.2.2
   N6-(1,2-Dicarboxyethyl)-AMP <-> AMP + Fumarate  (cytoplasm)
   Genes: ERR2221215.contigs.RAST.CDS.979

2. adenylosuccinate lyase, EC 4.3.2.2
   (S)-2-[5-Amino-1-(5-phospho-D-ribosyl)imidazole-4-carboxamido]succinate <-> 5-Amino-1-(5-Phospho-D-ribosyl)imidazole-4-carboxamide + Fumarate  (cytoplasm)
   Genes: ERR2221215.contigs.RAST.CDS.979

3. Phosphoribosylaminoimidazolecarboxamide Formyltransferase, EC 2.1.2.3
   10-Formyltetrahydrofolate + 5-Amino-1-(5-Phospho-D-ribosyl)imidazole-4-carboxamide <-> 5-Formamido-1-(5-phospho-D-ribosyl)imidazole-4-carboxamide + 5,6,7,8-Tetrahydrofolate  (cytoplasm)
   Genes: ERR2221215.contigs.RAST.CDS.1473 and ERR2221215.contigs.RAST.CDS.1473

4. IMP Cyclohydrolase, EC 2.1.2.3, 3.5.4.10
   H2O + IMP <-> 5-Formamido-1-(5-phospho-D-ribosyl)imidazole-4-carboxamide  (cytoplasm)
   Genes: ERR2221215.contigs.RAST.CDS.1473 and ERR2221215.contigs.RAST.CDS.1473

5. Glutamine Phosphoribosyldiphosphate Amidotransferase, EC 2.4.2.14
   L-glutamine + H2O + 5-Phospho-alpha-D-ribose 1-diphosphate -> L-glutamate + Diphosphate + 5-Phospho-beta-D-ribosylamine  (cytoplasm)
   Genes: ERR2221215.contigs.RAST.CDS.1470

6. phosphoribosylglycinamide synthetase, EC 6.3.4.13
   ATP + Glycine + 5-Phospho-beta-D-ribosylamine -> ADP + N1-(5-Phospho-D-ribosyl)glycinamide + H+ + phosphate  (cytoplasm)
   Genes: ERR2221215.contigs.RAST.CDS.1474

7. phosphoribosylglycinamide formyltransferase, irreversible, EC 2.1.2.2
   10-Formyltetrahydrofolate + N1-(5-Phospho-D-ribosyl)glycinamide -> N2-Formyl-N1-(5-phospho-D-ribosyl)glycinamide + H+ + 5,6,7,8-Tetrahydrofolate  (cytoplasm)
   Genes: ERR2221215.contigs.RAST.CDS.1472

8. Phosphoribosylformylglycinamidine Synthase, EC 6.3.5.3
   ATP + N2-Formyl-N1-(5-phospho-D-ribosyl)glycinamide + L-glutamine + H2O -> ADP + 2-(Formamido)-N1-(5-phospho-D-ribosyl)acetamidine + L-glutamate + H+ + phosphate  (cytoplasm)
   Genes: ERR2221215.contigs.RAST.CDS.1467 and ERR2221215.contigs.RAST.CDS.1469 and ERR2221215.contigs.RAST.CDS.1468

9. phosphoribosylaminoimidazole synthase, EC 6.3.3.1
   ATP + 2-(Formamido)-N1-(5-phospho-D-ribosyl)acetamidine -> ADP + 5-amino-1-(5-phospho-D-ribosyl)imidazole + 2 H+ + phosphate  (cytoplasm)
   Genes: ERR2221215.contigs.RAST.CDS.1471

10. Phosphoribosylaminoimidazole carboxylase, EC 4.1.1.21
   5-amino-1-(5-phospho-D-ribosyl)imidazole + ATP + Bicarbonate -> 5-amino-1-(5-phospho-D-ribosyl)imidazole-4-carboxylate + ADP + H+ + phosphate  (cytoplasm)
   Genes: (ERR2221215.contigs.RAST.CDS.980 or ERR2221215.contigs.RAST.CDS.151) and ERR2221215.contigs.RAST.CDS.981

11. phosphoribosylaminoimidazolesuccinocarboxamide synthase, EC 6.3.2.6
   5-amino-1-(5-phospho-D-ribosyl)imidazole-4-carboxylate + L-aspartate + ATP -> (S)-2-[5-Amino-1-(5-phospho-D-ribosyl)imidazole-4-carboxamido]succinate + ADP + H+ + phosphate  (cytoplasm)
   Genes: ERR2221215.contigs.RAST.CDS.1466

Genes: ERR2221215.contigs.RAST.CDS.979, ERR2221215.contigs.RAST.CDS.1473, ERR2221215.contigs.RAST.CDS.980, ERR2221215.contigs.RAST.CDS.151, ERR2221215.contigs.RAST.CDS.981, ERR2221215.contigs.RAST.CDS.1472, ERR2221215.contigs.RAST.CDS.1470, ERR2221215.contigs.RAST.CDS.1474, ERR2221215.contigs.RAST.CDS.1471, ERR2221215.contigs.RAST.CDS.1466, ERR2221215.contigs.RAST.CDS.1467, ERR2221215.contigs.RAST.CDS.1469, ERR2221215.contigs.RAST.CDS.1468

Subsystem: Purine synthesis